UDP-alpha-D-glucuronate biosynthesis in Natronorubrum thiooxidans

Class: Nucleotide-sugar biosynthesis. Proteins placed by automatic annotation (unreviewed entries).

Sub-pathway: UDP-alpha-D-glucuronate from UDP-alpha-D-glucose
Step 1 of 1: UDP-glucose 6-dehydrogenase (EC 1.1.1.22). Genes: SAMN05421752_10196 (A0A1N7C3I8), SAMN05421752_11184 (A0A1N7GD86)
  UDP-alpha-D-glucose + 2 NAD(+) + H2O = UDP-alpha-D-glucuronate + 2 NADH + 3 H(+) [RHEA:23596]
